Amino sugar and nucleotide sugar metabolism - Dorea longicatena
KEGG pathway dlo00520
Organism: Dorea longicatena (Prokaryotes > Bacteria > Clostridia > Dorea)
Projected from a reference pathway through KEGG orthologs, so not all of it need apply to this organism.
Class: Metabolism > Glycan biosynthesis and metabolism

UDP-Gal biosynthesis, Gal => UDP-Gal (module M00554, complete in this genome)
1. alpha-D-Galactose => alpha-D-Galactose 1-phosphate. ATP + alpha-D-Galactose <=> ADP + alpha-D-Galactose 1-phosphate (R01092, EC 2.7.1.6). Catalysed by galactokinase: K5I24_14425.
2. alpha-D-Galactose 1-phosphate <=> UDP-alpha-D-galactose. UDP-glucose + alpha-D-Galactose 1-phosphate <=> D-Glucose 1-phosphate + UDP-alpha-D-galactose (R00955, EC 2.7.7.12). Catalysed by UDPglucose--hexose-1-phosphate uridylyltransferase: galT (K5I24_14430).

UDP-Galf biosynthesis, UDP-Glc => UDP-Galf (module M01004, complete in this genome)
1. UDP-glucose <=> UDP-alpha-D-galactose (R00291, EC 5.1.3.2). Catalysed by UDP-glucose 4-epimerase: galE (K5I24_00095), galE (K5I24_08930).
2. UDP-alpha-D-galactose <=> UDP-alpha-D-galactofuranose (R00505, EC 5.4.99.9). Catalysed by UDP-galactopyranose mutase: glf (K5I24_12030).

UDP-MurNAc biosynthesis, Fru-6P => UDP-MurNAc (module M00995, partly present)
1. D-Fructose 6-phosphate => D-Glucosamine 6-phosphate. L-Glutamine + D-Fructose 6-phosphate <=> L-Glutamate + D-Glucosamine 6-phosphate (R00768, EC 2.6.1.16). Catalysed by glutamine---fructose-6-phosphate transaminase (isomerizing): glmS (K5I24_12040).
2. D-Glucosamine 6-phosphate <=> alpha-D-Glucosamine 1-phosphate. alpha-D-Glucosamine 1-phosphate <=> D-Glucosamine 6-phosphate (R02060, EC 5.4.2.10). Catalysed by phosphoglucosamine mutase: glmM (K5I24_12035).
3. alpha-D-Glucosamine 1-phosphate => N-Acetyl-alpha-D-glucosamine 1-phosphate. Acetyl-CoA + alpha-D-Glucosamine 1-phosphate <=> CoA + N-Acetyl-alpha-D-glucosamine 1-phosphate (R05332, EC 2.3.1.157). Catalysed by glucosamine-1-phosphate N-acetyltransferase: K5I24_00485.
4. N-Acetyl-alpha-D-glucosamine 1-phosphate => UDP-N-acetyl-alpha-D-glucosamine. Reaction R00416. No gene is listed for this step.
5. UDP-N-acetyl-alpha-D-glucosamine => UDP-N-acetyl-3-(1-carboxyvinyl)-D-glucosamine. Phosphoenolpyruvate + UDP-N-acetyl-alpha-D-glucosamine <=> UDP-N-acetyl-3-(1-carboxyvinyl)-D-glucosamine + Orthophosphate (R00660, EC 2.5.1.7). Catalysed by UDP-N-acetylglucosamine 1-carboxyvinyltransferase: K5I24_11125.
6. UDP-N-acetyl-3-(1-carboxyvinyl)-D-glucosamine => UDP-N-acetylmuramate. UDP-N-acetylmuramate + NAD+ <=> UDP-N-acetyl-3-(1-carboxyvinyl)-D-glucosamine + NADH + H+ (R03191, EC 1.3.1.98). Catalysed by UDP-N-acetylmuramate dehydrogenase: murB (K5I24_12205). Alternatively: UDP-N-acetylmuramate + NADP+ <=> UDP-N-acetyl-3-(1-carboxyvinyl)-D-glucosamine + NADPH + H+ (R03192, EC 1.3.1.98). Catalysed by UDP-N-acetylmuramate dehydrogenase: murB.

UDP-Glc biosynthesis, Glc => UDP-Glc (module M00549, partly present)
1. alpha-D-Glucose => alpha-D-Glucose 6-phosphate. ATP + alpha-D-Glucose <=> ADP + alpha-D-Glucose 6-phosphate (R01786, EC 2.7.1.2). Catalysed by glucokinase: K5I24_04375.
2. alpha-D-Glucose 6-phosphate <=> D-Glucose 1-phosphate. D-Glucose 1-phosphate <=> alpha-D-Glucose 6-phosphate (R00959, EC 5.4.2.2). Catalysed by phosphoglucomutase: K5I24_14465.
3. D-Glucose 1-phosphate <=> UDP-glucose. Reaction R00289. No gene is listed for this step.

Further reactions
* D-Glucosamine 6-phosphate => D-Fructose 6-phosphate. D-Glucosamine 6-phosphate + H2O <=> D-Fructose 6-phosphate + Ammonia (R00765, EC 3.5.99.6). Catalysed by glucosamine-6-phosphate deaminase: nagB (K5I24_08995), nagB (K5I24_14915).
* N-Acetyl-D-mannosamine 6-phosphate <=> N-Acetyl-D-glucosamine 6-phosphate. N-Acetyl-D-glucosamine 6-phosphate <=> N-Acetyl-D-mannosamine 6-phosphate (R02087, EC 5.1.3.9). Catalysed by N-acylglucosamine-6-phosphate 2-epimerase: K5I24_14920.
* N-Acetyl-D-glucosamine 6-phosphate => D-Glucosamine 6-phosphate. N-Acetyl-D-glucosamine 6-phosphate + H2O <=> D-Glucosamine 6-phosphate + Acetate (R02059, EC 3.5.1.25). Catalysed by N-acetylglucosamine-6-phosphate deacetylase: nagA (K5I24_14950).
* alpha-D-Glucose 6-phosphate <=> beta-D-Fructose 6-phosphate (R02740, EC 5.3.1.9). Catalysed by glucose-6-phosphate isomerase: K5I24_11765.
* alpha-D-Glucose 6-phosphate <=> D-Fructose 6-phosphate (R13199, EC 5.3.1.9). Catalysed by glucose-6-phosphate isomerase: K5I24_11765.
* D-Glucose 1-phosphate <=> ADP-glucose. ATP + D-Glucose 1-phosphate <=> Diphosphate + ADP-glucose (R00948, EC 2.7.7.27). Catalysed by glucose-1-phosphate adenylyltransferase: K5I24_03280, glgD (K5I24_03285), glgD (K5I24_09330), K5I24_09335.
* D-Glucose 1-phosphate => dTDP-glucose. dTTP + D-Glucose 1-phosphate <=> Diphosphate + dTDP-glucose (R02328, EC 2.7.7.24). Catalysed by glucose-1-phosphate thymidylyltransferase: rfbA (K5I24_03765).
* UDP-L-arabinose <=> UDP-L-arabinofuranose (R09009, EC 5.4.99.9). Catalysed by UDP-galactopyranose mutase: glf.
* Arabinan => L-Arabinose. Arabinan + H2O <=> Arabinan + L-Arabinose (R01762, EC 3.2.1.55). Catalysed by alpha-L-arabinofuranosidase: K5I24_12140.
* D-Fructose => D-Fructose 6-phosphate. ATP + D-Fructose <=> ADP + D-Fructose 6-phosphate (R00760, EC 2.7.1.4). Catalysed by fructokinase: K5I24_16260.
* D-Glucose => alpha-D-Glucose 6-phosphate. Protein N(pi)-phospho-L-histidine + D-Glucose <=> Protein histidine + alpha-D-Glucose 6-phosphate (R02738, EC 2.7.1.199). Catalysed by glucose PTS system EIICBA or EIICB component: K5I24_06255.

Modules complete in this genome
* UDP-Gal biosynthesis, Gal => UDP-Gal (M00554)
* UDP-Galf biosynthesis, UDP-Glc => UDP-Galf (M01004)
